Protein homeostasis > autophagy > phagophore expansion > ATG8-binding cargo receptor activities
Carpinus fangiana, MapMan bin assignment (PLAZA 5.0)

Identifier: 19.3.3.1
Parent bin: Protein homeostasis > autophagy > phagophore expansion
Child terms with annotated genes: Protein homeostasis > autophagy > phagophore expansion > ATG8-binding cargo receptor activities > cargo receptor protein (ATI1/2) (1); Protein homeostasis > autophagy > phagophore expansion > ATG8-binding cargo receptor activities > cargo receptor protein (NBR1) (2); Protein homeostasis > autophagy > phagophore expansion > ATG8-binding cargo receptor activities > cargo receptor protein (ATI3) (1); Protein homeostasis > autophagy > phagophore expansion > ATG8-binding cargo receptor activities > cargo receptor protein (PUX7/8/9/13) (1)

Protein homeostasis > autophagy > phagophore expansion > ATG8-binding cargo receptor activities > cargo receptor protein (ATI1/2) (1):
- Cfa003907

Protein homeostasis > autophagy > phagophore expansion > ATG8-binding cargo receptor activities > cargo receptor protein (NBR1) (2):
Cfa019214 Cfa025644

Protein homeostasis > autophagy > phagophore expansion > ATG8-binding cargo receptor activities > cargo receptor protein (ATI3) (1):
Cfa019590

Protein homeostasis > autophagy > phagophore expansion > ATG8-binding cargo receptor activities > cargo receptor protein (PUX7/8/9/13) (1):
- Cfa012110
